# Gordonia phage Horus

Carbohydrate-active enzymes of this genome, by CAZy family (locus or protein name [GenBank protein]).
Taxonomy ID: 2301696
Lineage: Viruses; Duplodnaviria; Heunggongvirae; Uroviricota; Caudoviricetes; Caudoviricetes incertae sedis; Langleyhallvirinae; Horusvirus; Horusvirus horus
Glycoside Hydrolases (GH) in 1 proteins

GH19
  SEA_HORUS_23 [AXQ63876.1]